Organism: Oryza barthii. Proteins placed by automatic annotation (unreviewed entries).

Sub-pathway: trans-cinnamate from L-phenylalanine
Step 1 of 1: phenylalanine ammonia-lyase (EC 4.3.1.24); phenylalanine/tyrosine ammonia-lyase (EC 4.3.1.25). Genes: OBART02G24730 (A0A0D3F7U1), OBART02G24760 (A0A0D3F7U4), OBART02G24770 (A0A0D3F7U5), OBART04G18850 (A0A0D3FY00), OBART04G18870 (A0A0D3FY03), OBART12G14000 (A0A0D3HV50)
  L-phenylalanine = (E)-cinnamate + NH4(+) [RHEA:21384]

Not placed at a step:
Other members. Genes: OBART02G24780 (A0A0D3F7U6), OBART05G17310 (A0A0D3G7X2), OBART08G10040 (A0A0D3GYS3)

Pathway: trans-cinnamate biosynthesis (phenylpropanoid metabolism) in Oryza barthii.
